A KEGG organism pathway
Organism: Shewanella baltica OS195 (Prokaryotes > Bacteria > other Gammaproteobacteria > Shewanella)
The steps and any description are KEGG's general ones. This genome's genes are matched to them by orthology.

## Genes
* Sbal195_1982: metal dependent phosphohydrolase [K04079]
* Sbal195_2663: heat shock protein Hsp90 [K04079]
* Sbal195_R0043: tRNA-Met [K14230]
* Sbal195_R0084: tRNA-Met [K14230]
* Sbal195_R0085: tRNA-Met [K14230]
* Sbal195_R0086: tRNA-Met [K14230]
* Sbal195_R0087: tRNA-Met [K14230]
* Sbal195_R0088: tRNA-Met [K14230]
* Sbal195_R0089: tRNA-Met [K14230]
* Sbal195_R0121: tRNA-Met [K14230]
* Sbal195_R0125: tRNA-Met [K14230]
* Sbal195_R0129: tRNA-Met [K14230]
* Sbal195_3537: chaperone protein DnaK [K04043]
* Sbal195_0672: chaperonin GroEL [K04077; EC 5.6.1.7]

This pathway is Integrated stress response (ISR) signaling pathway - Shewanella baltica OS195.
KEGG pathway sbn04156
Class: Cellular Processes > Cell growth and death
